Organism: Aurantiacibacter atlanticus. Proteins placed by automatic annotation (unreviewed entries).

Sub-pathway: phosphatidylethanolamine from CDP-diacylglycerol
Step 2 of 2: phosphatidylserine decarboxylase (EC 4.1.1.65). Genes: psd (CP97_08600, A0A0H4VKA8)
  a 1,2-diacyl-sn-glycero-3-phospho-L-serine + H(+) = a 1,2-diacyl-sn-glycero-3-phosphoethanolamine + CO2 [RHEA:20828]

Pathway: phosphatidylethanolamine biosynthesis (phospholipid metabolism) in Aurantiacibacter atlanticus.
